EMBL GEMs Nocardiopsis ganjiahuensis DSM 45031: Cell Envelope Biosynthesis
Organism: Nocardiopsis ganjiahuensis DSM 45031
122 reactions and 48 genes.
The model file names no subsystems; reactions are grouped by the subsystem or pathway that their identifiers have in BiGG, VMH, KEGG or MetaCyc, so a group may be only a fragment of its pathway.

reaction | equation | compartment | EC | gene rule | PMID
3-oxoacyl-[acyl-carrier-protein] reductase (n-C4:0) | Acetoacetyl-ACP + H+ + Nicotinamide adenine dinucleotide phosphate - reduced <=> (3R)-3-Hydroxyacyl-[acyl-carrier protein] + Nicotinamide adenine dinucleotide phosphate | cytosol | 1.1.1.100 | WP_017585291.1 or WP_017588780.1 or WP_017589255.1 | -
3-hydroxyacyl-[acyl-carrier-protein] dehydratase (n-C4:0) | (3R)-3-Hydroxyacyl-[acyl-carrier protein] => But-2-enoyl-[acyl-carrier protein] + H2O | cytosol | 4.2.1.58 | - | -
Enoyl-[acyl-carrier-protein] reductase (NADH) (n-C4:0) | But-2-enoyl-[acyl-carrier protein] + H+ + Nicotinamide adenine dinucleotide - reduced => Butyryl-ACP (n-C4:0ACP) + Nicotinamide adenine dinucleotide | cytosol | 2.3.1.- | WP_017589398.1 | -
3-oxoacyl-[acyl-carrier-protein] synthase (n-C6:0) | Butyryl-ACP (n-C4:0ACP) + H+ + Malonyl-[acyl-carrier protein] => 3-Oxohexanoyl-[acyl-carrier protein] + Acyl carrier protein + CO2 | cytosol | 2.3.1.86 | WP_017588783.1 or WP_017589706.1 or WP_026119391.1 | -
3-oxoacyl-[acyl-carrier-protein] reductase (n-C6:0) | 3-Oxohexanoyl-[acyl-carrier protein] + H+ + Nicotinamide adenine dinucleotide phosphate - reduced <=> (R)-3-Hydroxyhexanoyl-[acyl-carrier protein] + Nicotinamide adenine dinucleotide phosphate | cytosol | 2.3.1.86 | WP_017585291.1 or WP_017588780.1 or WP_017589255.1 | -
3-hydroxyacyl-[acyl-carrier-protein] dehydratase (n-C6:0) | (R)-3-Hydroxyhexanoyl-[acyl-carrier protein] => H2O + Trans-Hex-2-enoyl-[acyl-carrier protein] | cytosol | 4.2.1.59 | - | -
Enoyl-[acyl-carrier-protein] reductase (NADH) (n-C6:0) | H+ + Nicotinamide adenine dinucleotide - reduced + Trans-Hex-2-enoyl-[acyl-carrier protein] => Hexanoyl-ACP (n-C6:0ACP) + Nicotinamide adenine dinucleotide | cytosol | 2.3.1.- | WP_017589398.1 | -
3-oxoacyl-[acyl-carrier-protein] synthase (n-C8:0) | H+ + Hexanoyl-ACP (n-C6:0ACP) + Malonyl-[acyl-carrier protein] => 3-Oxooctanoyl-[acyl-carrier protein] + Acyl carrier protein + CO2 | cytosol | 2.3.1.86 | WP_017588783.1 or WP_017589706.1 or WP_026119391.1 | -
3-oxoacyl-[acyl-carrier-protein] reductase (n-C8:0) | 3-Oxooctanoyl-[acyl-carrier protein] + H+ + Nicotinamide adenine dinucleotide phosphate - reduced <=> (R)-3-Hydroxyoctanoyl-[acyl-carrier protein] + Nicotinamide adenine dinucleotide phosphate | cytosol | 2.3.1.86 | WP_017585291.1 or WP_017588780.1 or WP_017589255.1 | -
3-hydroxyacyl-[acyl-carrier-protein] dehydratase (n-C8:0) | (R)-3-Hydroxyoctanoyl-[acyl-carrier protein] => H2O + Trans-Oct-2-enoyl-[acyl-carrier protein] | cytosol | 4.2.1.59 | - | -
Enoyl-[acyl-carrier-protein] reductase (NADH) (n-C8:0) | H+ + Nicotinamide adenine dinucleotide - reduced + Trans-Oct-2-enoyl-[acyl-carrier protein] => Nicotinamide adenine dinucleotide + Octanoyl-ACP (n-C8:0ACP) | cytosol | 2.3.1.- | WP_017589398.1 | -
3-oxoacyl-[acyl-carrier-protein] synthase (n-C10:0) | H+ + Malonyl-[acyl-carrier protein] + Octanoyl-ACP (n-C8:0ACP) => 3-Oxodecanoyl-[acyl-carrier protein] + Acyl carrier protein + CO2 | cytosol | 2.3.1.86 | WP_017588783.1 or WP_017589706.1 or WP_026119391.1 | -
3-oxoacyl-[acyl-carrier-protein] reductase (n-C10:0) | 3-Oxodecanoyl-[acyl-carrier protein] + H+ + Nicotinamide adenine dinucleotide phosphate - reduced <=> (R)-3-Hydroxydecanoyl-[acyl-carrier protein] + Nicotinamide adenine dinucleotide phosphate | cytosol | 2.3.1.86 | WP_017585291.1 or WP_017588780.1 or WP_017589255.1 | -
3-hydroxyacyl-[acyl-carrier-protein] dehydratase (n-C10:0) | (R)-3-Hydroxydecanoyl-[acyl-carrier protein] => H2O + Trans-Dec-2-enoyl-[acyl-carrier protein] | cytosol | 4.2.1.59 | - | -
Enoyl-[acyl-carrier-protein] reductase (NADH) (n-C10:0) | H+ + Nicotinamide adenine dinucleotide - reduced + Trans-Dec-2-enoyl-[acyl-carrier protein] => Decanoyl-ACP (n-C10:0ACP) + Nicotinamide adenine dinucleotide | cytosol | 2.3.1.- | WP_017589398.1 | -
3-oxoacyl-[acyl-carrier-protein] synthase (n-C12:0) | Decanoyl-ACP (n-C10:0ACP) + H+ + Malonyl-[acyl-carrier protein] => 3-Oxododecanoyl-[acyl-carrier protein] + Acyl carrier protein + CO2 | cytosol | 2.3.1.86 | WP_017588783.1 or WP_017589706.1 or WP_026119391.1 | -
3-oxoacyl-[acyl-carrier-protein] reductase (n-C12:0) | 3-Oxododecanoyl-[acyl-carrier protein] + H+ + Nicotinamide adenine dinucleotide phosphate - reduced <=> (R)-3-Hydroxydodecanoyl-[acyl-carrier protein] + Nicotinamide adenine dinucleotide phosphate | cytosol | 2.3.1.86 | WP_017585291.1 or WP_017588780.1 or WP_017589255.1 | -
3-hydroxyacyl-[acyl-carrier-protein] dehydratase (n-C12:0) | (R)-3-Hydroxydodecanoyl-[acyl-carrier protein] => H2O + Trans-Dodec-2-enoyl-[acyl-carrier protein] | cytosol | 4.2.1.59 | - | -
Enoyl-[acyl-carrier-protein] reductase (NADH) (n-C12:0) | H+ + Nicotinamide adenine dinucleotide - reduced + Trans-Dodec-2-enoyl-[acyl-carrier protein] => Dodecanoyl-ACP (n-C12:0ACP) + Nicotinamide adenine dinucleotide | cytosol | 2.3.1.- | WP_017589398.1 | -
3-oxoacyl-[acyl-carrier-protein] synthase (n-C14:0) | Dodecanoyl-ACP (n-C12:0ACP) + H+ + Malonyl-[acyl-carrier protein] => 3-Oxotetradecanoyl-[acyl-carrier protein] + Acyl carrier protein + CO2 | cytosol | 2.3.1.86 | WP_017588783.1 or WP_017589706.1 or WP_026119391.1 | -
3-oxoacyl-[acyl-carrier-protein] reductase (n-C14:0) | 3-Oxotetradecanoyl-[acyl-carrier protein] + H+ + Nicotinamide adenine dinucleotide phosphate - reduced <=> (R)-3-Hydroxytetradecanoyl-[acyl-carrier protein] + Nicotinamide adenine dinucleotide phosphate | cytosol | 2.3.1.86 | WP_017585291.1 or WP_017588780.1 or WP_017589255.1 | -
3-hydroxyacyl-[acyl-carrier-protein] dehydratase (n-C14:0) | (R)-3-Hydroxytetradecanoyl-[acyl-carrier protein] => H2O + Trans-Tetradec-2-enoyl-[acyl-carrier protein] | cytosol | 4.2.1.59 | - | -
Enoyl-[acyl-carrier-protein] reductase (NADH) (n-C14:0) | H+ + Nicotinamide adenine dinucleotide - reduced + Trans-Tetradec-2-enoyl-[acyl-carrier protein] => Myristoyl-ACP (n-C14:0ACP) + Nicotinamide adenine dinucleotide | cytosol | 2.3.1.- | WP_017589398.1 | -
3-oxoacyl-[acyl-carrier-protein] synthase (n-C16:0) | H+ + Malonyl-[acyl-carrier protein] + Myristoyl-ACP (n-C14:0ACP) => 3-Oxohexadecanoyl-[acyl-carrier protein] + Acyl carrier protein + CO2 | cytosol | 2.3.1.86 | WP_017588783.1 or WP_017589706.1 or WP_026119391.1 | -
3-oxoacyl-[acyl-carrier-protein] reductase (n-C16:0) | 3-Oxohexadecanoyl-[acyl-carrier protein] + H+ + Nicotinamide adenine dinucleotide phosphate - reduced <=> R-3-hydroxypalmitoyl-[acyl-carrier protein] + Nicotinamide adenine dinucleotide phosphate | cytosol | 2.3.1.86 | WP_017585291.1 or WP_017588780.1 or WP_017589255.1 | -
3-hydroxyacyl-[acyl-carrier-protein] dehydratase (n-C16:0) | R-3-hydroxypalmitoyl-[acyl-carrier protein] => H2O + Trans-Hexadec-2-enoyl-[acyl-carrier protein] | cytosol | 4.2.1.59 | - | -
Enoyl-[acyl-carrier-protein] reductase (NADH) (n-C16:0) | H+ + Nicotinamide adenine dinucleotide - reduced + Trans-Hexadec-2-enoyl-[acyl-carrier protein] => Nicotinamide adenine dinucleotide + Palmitoyl-ACP (n-C16:0ACP) | cytosol | 1.3.1.9 | WP_017589398.1 | -
3-oxoacyl-[acyl-carrier-protein] synthase (n-C18:0) | H+ + Malonyl-[acyl-carrier protein] + Palmitoyl-ACP (n-C16:0ACP) => 3-Oxooctadecanoyl-[acyl-carrier protein] + Acyl carrier protein + CO2 | cytosol | 2.3.1.41 | WP_017588783.1 or WP_017589706.1 or WP_026119391.1 | -
3-oxoacyl-[acyl-carrier-protein] reductase (n-C18:0) | 3-Oxooctadecanoyl-[acyl-carrier protein] + H+ + Nicotinamide adenine dinucleotide phosphate - reduced <=> (R)-3-Hydroxyoctadecanoyl-[acyl-carrier protein] + Nicotinamide adenine dinucleotide phosphate | cytosol | 1.1.1.100 | WP_017585291.1 or WP_017588780.1 or WP_017589255.1 | -
3-hydroxyacyl-[acyl-carrier-protein] dehydratase (n-C18:0) | (R)-3-Hydroxyoctadecanoyl-[acyl-carrier protein] => H2O + Trans-octadec-2-enoyl-[acyl-carrier protein] | cytosol | 4.2.1.61 | - | -
Enoyl-[acyl-carrier-protein] reductase (NADH) (n-C18:0) | H+ + Nicotinamide adenine dinucleotide - reduced + Trans-octadec-2-enoyl-[acyl-carrier protein] => Nicotinamide adenine dinucleotide + Octadecanoyl-ACP (n-C18:0ACP) | cytosol | 1.3.1.9 | WP_017589398.1 | -
Enoyl-[acyl-carrier-protein] reductase (NADPH) (n-C18:0) | H+ + Nicotinamide adenine dinucleotide phosphate - reduced + Trans-octadec-2-enoyl-[acyl-carrier protein] => Nicotinamide adenine dinucleotide phosphate + Octadecanoyl-ACP (n-C18:0ACP) | cytosol | 1.3.1.10 | WP_017589398.1 | -
Acyl-[acyl-carrier-protein] synthetase (n-C14:0) | Acyl carrier protein + ATP + Tetradecanoate (n-C14:0) => AMP + Myristoyl-ACP (n-C14:0ACP) + Diphosphate | cytosol | 6.2.1.20 | WP_017590373.1 or WP_051049660.1 | -
Acyl-[acyl-carrier-protein] synthetase  (n-C14:1) | Acyl carrier protein + ATP + Tetradecenoate (n-C14:1) => AMP + Diphosphate + Cis-tetradec-7-enoyl-[acyl-carrier protein] (n-C14:1) | cytosol | 6.2.1.20 | WP_017590373.1 or WP_051049660.1 | -
3-oxoacyl-[acyl-carrier-protein] synthase (n-C16:1) | H+ + Malonyl-[acyl-carrier protein] + Cis-tetradec-7-enoyl-[acyl-carrier protein] (n-C14:1) => 3-oxo-cis-palm-9-eoyl-[acyl-carrier protein] + Acyl carrier protein + CO2 | cytosol | 2.3.1.41 | WP_017588783.1 or WP_026119391.1 | -
3-oxoacyl-[acyl-carrier-protein] reductase (n-C16:1) | 3-oxo-cis-palm-9-eoyl-[acyl-carrier protein] + H+ + Nicotinamide adenine dinucleotide phosphate - reduced => (R)-3-hydroxy-cis-palm-9-eoyl-[acyl-carrier protein] + Nicotinamide adenine dinucleotide phosphate | cytosol | 1.1.1.100 | WP_017585291.1 or WP_017588780.1 or WP_017589255.1 | -
3-hydroxyacyl-[acyl-carrier-protein] dehydratase (n-C16:1) | (R)-3-hydroxy-cis-palm-9-eoyl-[acyl-carrier protein] => H2O + Trans-3-cis-9-palmitoleoyl-[acyl-carrier protein] | cytosol | 4.2.1.61 | - | -
Enoyl-[acyl-carrier-protein] reductase (NADH) (n-C16:1) | H+ + Nicotinamide adenine dinucleotide - reduced + Trans-3-cis-9-palmitoleoyl-[acyl-carrier protein] => Cis-hexadec-9-enoyl-[acyl-carrier protein] (n-C16:1) + Nicotinamide adenine dinucleotide | cytosol | 1.3.1.9 | WP_017589398.1 | -
3-oxoacyl-[acyl-carrier-protein] synthase (n-C18:1) | H+ + Cis-hexadec-9-enoyl-[acyl-carrier protein] (n-C16:1) + Malonyl-[acyl-carrier protein] => 3-oxo-cis-vacc-11-enoyl-[acyl-carrier protein] + Acyl carrier protein + CO2 | cytosol | 2.3.1.179 | WP_017588783.1 or WP_017589706.1 or WP_026119391.1 | -
3-oxoacyl-[acyl-carrier-protein] reductase (n-C18:1) | 3-oxo-cis-vacc-11-enoyl-[acyl-carrier protein] + H+ + Nicotinamide adenine dinucleotide phosphate - reduced => (R)-3-hydroxy-cis-vacc-11-enoyl-[acyl-carrier protein] + Nicotinamide adenine dinucleotide phosphate | cytosol | 1.1.1.100 | WP_017585291.1 or WP_017588780.1 or WP_017589255.1 | -
3-hydroxyacyl-[acyl-carrier-protein] dehydratase (n-C18:1) | (R)-3-hydroxy-cis-vacc-11-enoyl-[acyl-carrier protein] => H2O + Trans-3-cis-11-vacceoyl-[acyl-carrier protein] | cytosol | 4.2.1.61 | - | -
Enoyl-[acyl-carrier-protein] reductase (NADH) (n-C18:1) | H+ + Nicotinamide adenine dinucleotide - reduced + Trans-3-cis-11-vacceoyl-[acyl-carrier protein] => Nicotinamide adenine dinucleotide + Cis-octadec-11-enoyl-[acyl-carrier protein] (n-C18:1) | cytosol | 1.3.1.9 | WP_017589398.1 | -
Enoyl-[acyl-carrier-protein] reductase (NADPH) (n-C18:1) | H+ + Nicotinamide adenine dinucleotide phosphate - reduced + Trans-3-cis-11-vacceoyl-[acyl-carrier protein] => Nicotinamide adenine dinucleotide phosphate + Cis-octadec-11-enoyl-[acyl-carrier protein] (n-C18:1) | cytosol | 1.3.1.10 | WP_017589398.1 | -
Acyl-[acyl-carrier-protein] synthetase  (n-C16:0) | Acyl carrier protein + ATP + Hexadecanoate (n-C16:0) => AMP + Palmitoyl-ACP (n-C16:0ACP) + Diphosphate | cytosol | 6.2.1.20 | WP_017590373.1 or WP_051049660.1 | -
Acyl-[acyl-carrier-protein] synthetase  (n-C16:1) | Acyl carrier protein + ATP + Hexadecenoate (n-C16:1) => AMP + Cis-hexadec-9-enoyl-[acyl-carrier protein] (n-C16:1) + Diphosphate | cytosol | - | WP_017590373.1 or WP_051049660.1 | -
Acyl-[acyl-carrier-protein] synthetase  (n-C18:1) | Acyl carrier protein + ATP + Octadecenoate (n-C18:1) => AMP + Cis-octadec-11-enoyl-[acyl-carrier protein] (n-C18:1) + Diphosphate | cytosol | - | WP_017590373.1 or WP_051049660.1 | -
Acyl-[acyl-carrier-protein] synthetase  (n-C18:0) | Acyl carrier protein + ATP + Octadecanoate (n-C18:0) => AMP + Octadecanoyl-ACP (n-C18:0ACP) + Diphosphate | cytosol | 6.2.1.20 | WP_017590373.1 or WP_051049660.1 | -
Acyl-[acyl-carrier-protein] synthetase  (n-C12:0) | Acyl carrier protein + ATP + Dodecanoate (n-C12:0) => AMP + Dodecanoyl-ACP (n-C12:0ACP) + Diphosphate | cytosol | 6.2.1. | WP_017590373.1 or WP_051049660.1 | -
Acyl-[acyl-carrier-protein] synthetase  (n-C10:0) | Acyl carrier protein + ATP + Decanoate (n-C10:0) => AMP + Decanoyl-ACP (n-C10:0ACP) + Diphosphate | cytosol | 6.2.1.20 | WP_017590373.1 or WP_051049660.1 | -
Acyl-[acyl-carrier-protein] synthetase  (n-C8:0) | Acyl carrier protein + ATP + Octanoate (n-C8:0) => AMP + Octanoyl-ACP (n-C8:0ACP) + Diphosphate | cytosol | 6.2.1. | WP_017590373.1 or WP_051049660.1 | -
Enoyl-[acyl-carrier-protein] reductase (NADPH) (n-C16:1) | H+ + Nicotinamide adenine dinucleotide phosphate - reduced + Trans-3-cis-9-palmitoleoyl-[acyl-carrier protein] => Cis-hexadec-9-enoyl-[acyl-carrier protein] (n-C16:1) + Nicotinamide adenine dinucleotide phosphate | cytosol | 1.3.1.10 | WP_017589398.1 | -
Enoyl-[acyl-carrier-protein] reductase (NADPH) (n-C16:0) | H+ + Nicotinamide adenine dinucleotide phosphate - reduced + Trans-Hexadec-2-enoyl-[acyl-carrier protein] => Nicotinamide adenine dinucleotide phosphate + Palmitoyl-ACP (n-C16:0ACP) | cytosol | 1.3.1.10 | WP_017589398.1 | -
Enoyl-[acyl-carrier-protein] reductase (NADPH) (n-C14:0) | H+ + Nicotinamide adenine dinucleotide phosphate - reduced + Trans-Tetradec-2-enoyl-[acyl-carrier protein] => Myristoyl-ACP (n-C14:0ACP) + Nicotinamide adenine dinucleotide phosphate | cytosol | 2.3.1.86 | WP_017589398.1 | -
Enoyl-[acyl-carrier-protein] reductase (NADPH) (n-C12:0) | H+ + Nicotinamide adenine dinucleotide phosphate - reduced + Trans-Dodec-2-enoyl-[acyl-carrier protein] => Dodecanoyl-ACP (n-C12:0ACP) + Nicotinamide adenine dinucleotide phosphate | cytosol | 2.3.1.86 | WP_017589398.1 | -
Enoyl-[acyl-carrier-protein] reductase (NADPH) (n-C10:0) | H+ + Nicotinamide adenine dinucleotide phosphate - reduced + Trans-Dec-2-enoyl-[acyl-carrier protein] => Decanoyl-ACP (n-C10:0ACP) + Nicotinamide adenine dinucleotide phosphate | cytosol | 2.3.1.86 | WP_017589398.1 | -
Trans-2-decenoyl-ACP isomerase | Trans-Dec-2-enoyl-[acyl-carrier protein] <=> Cis-dec-3-enoyl-[acyl-carrier protein] (n-C10:1) | cytosol | - | - | -
3-oxoacyl-[acyl-carrier-protein] synthase (n-C12:1) | Cis-dec-3-enoyl-[acyl-carrier protein] (n-C10:1) + H+ + Malonyl-[acyl-carrier protein] => 3-oxo-cis-dodec-5-enoyl-[acyl-carrier protein] + Acyl carrier protein + CO2 | cytosol | 2.3.1.41 | WP_017588783.1 or WP_026119391.1 | -
3-oxoacyl-[acyl-carrier-protein] reductase (n-C12:1) | 3-oxo-cis-dodec-5-enoyl-[acyl-carrier protein] + H+ + Nicotinamide adenine dinucleotide phosphate - reduced => (R)-3-hydroxy-cis-dodec-5-enoyl-[acyl-carrier protein] + Nicotinamide adenine dinucleotide phosphate | cytosol | 1.1.1.100 | WP_017585291.1 or WP_017588780.1 or WP_017589255.1 | -
3-hydroxyacyl-[acyl-carrier-protein] dehydratase (n-C12:1) | (R)-3-hydroxy-cis-dodec-5-enoyl-[acyl-carrier protein] => H2O + Trans-3-cis-5-dodecenoyl-[acyl-carrier protein] | cytosol | 4.2.1.61 | - | -
Enoyl-[acyl-carrier-protein] reductase (NADH) (n-C12:1) | H+ + Nicotinamide adenine dinucleotide - reduced + Trans-3-cis-5-dodecenoyl-[acyl-carrier protein] => Cis-dodec-5-enoyl-[acyl-carrier protein] (n-C12:1) + Nicotinamide adenine dinucleotide | cytosol | 1.3.1.9 | WP_017589398.1 | -
3-oxoacyl-[acyl-carrier-protein] synthase (n-C14:1) | Cis-dodec-5-enoyl-[acyl-carrier protein] (n-C12:1) + H+ + Malonyl-[acyl-carrier protein] => 3-oxo-cis-myristol-7-eoyl-[acyl-carrier protein] + Acyl carrier protein + CO2 | cytosol | 2.3.1.41 | WP_017588783.1 or WP_026119391.1 | -
3-oxoacyl-[acyl-carrier-protein] reductase (n-C14:1) | 3-oxo-cis-myristol-7-eoyl-[acyl-carrier protein] + H+ + Nicotinamide adenine dinucleotide phosphate - reduced => (R)-3-hydroxy-cis-myristol-7-eoyl-[acyl-carrier protein] + Nicotinamide adenine dinucleotide phosphate | cytosol | 1.1.1.100 | WP_017585291.1 or WP_017588780.1 or WP_017589255.1 | -
3-hydroxyacyl-[acyl-carrier-protein] dehydratase (n-C14:1) | (R)-3-hydroxy-cis-myristol-7-eoyl-[acyl-carrier protein] => H2O + Trans-3-cis-7-myristoleoyl-[acyl-carrier protein] | cytosol | 4.2.1.61 | - | -
Enoyl-[acyl-carrier-protein] reductase (NADH) (n-C14:1) | H+ + Nicotinamide adenine dinucleotide - reduced + Trans-3-cis-7-myristoleoyl-[acyl-carrier protein] => Nicotinamide adenine dinucleotide + Cis-tetradec-7-enoyl-[acyl-carrier protein] (n-C14:1) | cytosol | 1.3.1.9 | WP_017589398.1 | -
Enoyl-[acyl-carrier-protein] reductase (NADPH) (n-C14:1) | H+ + Nicotinamide adenine dinucleotide phosphate - reduced + Trans-3-cis-7-myristoleoyl-[acyl-carrier protein] => Nicotinamide adenine dinucleotide phosphate + Cis-tetradec-7-enoyl-[acyl-carrier protein] (n-C14:1) | cytosol | 1.3.1.10 | WP_017589398.1 | -
Enoyl-[acyl-carrier-protein] reductase (NADPH) (n-C12:1) | H+ + Nicotinamide adenine dinucleotide phosphate - reduced + Trans-3-cis-5-dodecenoyl-[acyl-carrier protein] => Cis-dodec-5-enoyl-[acyl-carrier protein] (n-C12:1) + Nicotinamide adenine dinucleotide phosphate | cytosol | 1.3.1.10 | WP_017589398.1 | -
Enoyl-[acyl-carrier-protein] reductase (NADPH) (n-C8:0) | H+ + Nicotinamide adenine dinucleotide phosphate - reduced + Trans-Oct-2-enoyl-[acyl-carrier protein] => Nicotinamide adenine dinucleotide phosphate + Octanoyl-ACP (n-C8:0ACP) | cytosol | 2.3.1.86 | WP_017589398.1 | -
Enoyl-[acyl-carrier-protein] reductase (NADPH) (n-C6:0) | H+ + Nicotinamide adenine dinucleotide phosphate - reduced + Trans-Hex-2-enoyl-[acyl-carrier protein] => Hexanoyl-ACP (n-C6:0ACP) + Nicotinamide adenine dinucleotide phosphate | cytosol | 2.3.1.86 | WP_017589398.1 | -
Enoyl-[acyl-carrier-protein] reductase (NADPH) (n-C4:0) | But-2-enoyl-[acyl-carrier protein] + H+ + Nicotinamide adenine dinucleotide phosphate - reduced => Butyryl-ACP (n-C4:0ACP) + Nicotinamide adenine dinucleotide phosphate | cytosol | 2.3.1.86 | WP_017589398.1 | -
D-alanine-D-alanine ligase (reversible) | 2 D-Alanine + ATP <=> ADP + D-Alanyl-D-alanine + H+ + Phosphate | cytosol | 6.3.2.4 | WP_017586641.1 or WP_017589530.1 | -
UDP-N-acetylmuramoyl-L-alanyl-D-glutamyl-meso-2,6-diaminopimeloyl-D-alanyl-D-alanine synthetase | D-Alanyl-D-alanine + ATP + UDP-N-acetylmuramoyl-L-alanyl-D-gamma-glutamyl-meso-2,6-diaminopimelate => ADP + H+ + Phosphate + UDP-N-acetylmuramoyl-L-alanyl-D-glutamyl-meso-2,6-diaminopimeloyl-D-alanyl-D-alanine | cytosol | 6.3.2.10 | WP_017587308.1 | -
Phospho-N-acetylmuramoyl-pentapeptide-transferase (meso-2,6-diaminopimelate) | Undecaprenyl phosphate + UDP-N-acetylmuramoyl-L-alanyl-D-glutamyl-meso-2,6-diaminopimeloyl-D-alanyl-D-alanine => Undecaprenyl-diphospho-N-acetylmuramoyl-L-alanyl-D-glutamyl-meso-2,6-diaminopimeloyl-D-alanyl-D-alanine + UMP | cytosol | 2.7.8.13 | WP_017587307.1 | -
UDP-N-acetylglucosamine-N-acetylmuramyl-(pentapeptide)pyrophosphoryl-undecaprenol N-acetylglucosamine transferase | UDP-N-acetyl-D-glucosamine + Undecaprenyl-diphospho-N-acetylmuramoyl-L-alanyl-D-glutamyl-meso-2,6-diaminopimeloyl-D-alanyl-D-alanine => H+ + Undecaprenyl-diphospho-N-acetylmuramoyl-(N-acetylglucosamine)-L-ala-D-glu-meso-2,6-diaminopimeloyl-D-ala-D-ala + UDP | cytosol | 2.4.1.227 | WP_017587087.1 or WP_017587304.1 | -
Ethanolamine ammonia-lyase | Ethanolamine => Acetaldehyde + Ammonium | cytosol | 4.3.1.7 | - | -
Fatty-acid-CoA ligase (decanoate transport via vectoral Co-A coupling) | ATP [cytosol] + Coenzyme A [cytosol] + Decanoate (n-C10:0) [periplasm] + H+ [periplasm] => AMP [cytosol] + Decanoyl-CoA (n-C10:0CoA) [cytosol] + H+ [cytosol] + Diphosphate [cytosol] | several | - | WP_017586056.1 or WP_017586131.1 or WP_017586585.1 or WP_017589391.1 or WP_017590373.1 or WP_017590753.1 or WP_040702196.1 | -
Fatty-acid-CoA thioesterase (decanoate) | Decanoyl-CoA (n-C10:0CoA) + H2O => Coenzyme A + Decanoate (n-C10:0) + H+ | cytosol | 3.1.2.2 | WP_017585189.1 | -
Fatty-acid-CoA ligase (dodecanoate transport via vectoral Co-A coupling) | ATP [cytosol] + Coenzyme A [cytosol] + Dodecanoate (n-C12:0) [periplasm] + H+ [periplasm] => AMP [cytosol] + Dodecanoyl-CoA (n-C12:0CoA) [cytosol] + H+ [cytosol] + Diphosphate [cytosol] | several | - | WP_017586056.1 or WP_017586131.1 or WP_017586585.1 or WP_017589391.1 or WP_017590373.1 or WP_017590753.1 or WP_040702196.1 | -
Fatty-acid-CoA thioesterase (dodecanoate) | Dodecanoyl-CoA (n-C12:0CoA) + H2O => Coenzyme A + Dodecanoate (n-C12:0) + H+ | cytosol | 3.1.2.2 | WP_017585189.1 | -
Fatty-acid-CoA ligase (tetradecanoate transport via vectoral Co-A coupling) | ATP [cytosol] + Coenzyme A [cytosol] + H+ [periplasm] + Tetradecanoate (n-C14:0) [periplasm] => AMP [cytosol] + H+ [cytosol] + Diphosphate [cytosol] + Tetradecanoyl-CoA (n-C14:0CoA) [cytosol] | several | - | WP_017586056.1 or WP_017586131.1 or WP_017586585.1 or WP_017589391.1 or WP_017590373.1 or WP_017590753.1 or WP_040702196.1 | -
Fatty-acid-CoA thioesterase (tetradecanoate) | H2O + Tetradecanoyl-CoA (n-C14:0CoA) => Coenzyme A + H+ + Tetradecanoate (n-C14:0) | cytosol | 3.1.2.2 | WP_017585189.1 | -
Fatty-acid-CoA ligase (tetradecenoate transport via vectoral Co-A coupling) | ATP [cytosol] + Coenzyme A [cytosol] + H+ [periplasm] + Tetradecenoate (n-C14:1) [periplasm] => AMP [cytosol] + H+ [cytosol] + Diphosphate [cytosol] + Tetradecenoyl-CoA (n-C14:1CoA) [cytosol] | several | - | WP_017586056.1 or WP_017586131.1 or WP_017589391.1 or WP_017590373.1 or WP_017590753.1 or WP_040702196.1 | -
Fatty-acid-CoA thioesterase (tetradecenoate) | H2O + Tetradecenoyl-CoA (n-C14:1CoA) => Coenzyme A + H+ + Tetradecenoate (n-C14:1) | cytosol | - | WP_017585189.1 | -
Fatty-acid-CoA ligase (hexadecanoate transport via vectoral Co-A coupling) | ATP [cytosol] + Coenzyme A [cytosol] + H+ [periplasm] + Hexadecanoate (n-C16:0) [periplasm] => AMP [cytosol] + H+ [cytosol] + Palmitoyl-CoA (n-C16:0CoA) [cytosol] + Diphosphate [cytosol] | several | - | WP_017586056.1 or WP_017586131.1 or WP_017586585.1 or WP_017589391.1 or WP_017590373.1 or WP_017590753.1 or WP_040702196.1 | -
Fatty-acid-CoA thioesterase (hexadecanoate) | H2O + Palmitoyl-CoA (n-C16:0CoA) => Coenzyme A + H+ + Hexadecanoate (n-C16:0) | cytosol | 3.1.2.22 | WP_017585189.1 | -
Fatty-acid-CoA ligase (hexadecenoate transport via vectoral Co-A coupling) | ATP [cytosol] + Coenzyme A [cytosol] + H+ [periplasm] + Hexadecenoate (n-C16:1) [periplasm] => AMP [cytosol] + H+ [cytosol] + Hexadecenoyl-CoA (n-C16:1CoA) [cytosol] + Diphosphate [cytosol] | several | - | WP_017586056.1 or WP_017586131.1 or WP_017589391.1 or WP_017590373.1 or WP_017590753.1 or WP_040702196.1 | -
Fatty-acid-CoA thioesterase (hexadecenoate) | H2O + Hexadecenoyl-CoA (n-C16:1CoA) => Coenzyme A + H+ + Hexadecenoate (n-C16:1) | cytosol | - | WP_017585189.1 | -
Fatty-acid-CoA ligase (octadecanoate transport via vectoral Co-A coupling) | ATP [cytosol] + Coenzyme A [cytosol] + H+ [periplasm] + Octadecanoate (n-C18:0) [periplasm] => AMP [cytosol] + H+ [cytosol] + Diphosphate [cytosol] + Stearoyl-CoA (n-C18:0CoA) [cytosol] | several | - | WP_017586056.1 or WP_017586131.1 or WP_017589391.1 or WP_017590373.1 or WP_017590753.1 or WP_040702196.1 | -
Fatty-acid-CoA thioesterase (octadecanoate) | H2O + Stearoyl-CoA (n-C18:0CoA) => Coenzyme A + H+ + Octadecanoate (n-C18:0) | cytosol | 3.1.2.2 | WP_017585189.1 | -
Fatty-acid-CoA ligase (octadecenoate transport via vectoral Co-A coupling) | ATP [cytosol] + Coenzyme A [cytosol] + H+ [periplasm] + Octadecenoate (n-C18:1) [periplasm] => AMP [cytosol] + H+ [cytosol] + Octadecenoyl-CoA (n-C18:1CoA) [cytosol] + Diphosphate [cytosol] | several | - | WP_017586056.1 or WP_017586131.1 or WP_017589391.1 or WP_017590373.1 or WP_017590753.1 or WP_040702196.1 | -
Fatty-acid-CoA thioesterase (octadecenoate) | H2O + Octadecenoyl-CoA (n-C18:1CoA) => Coenzyme A + H+ + Octadecenoate (n-C18:1) | cytosol | - | WP_017585189.1 | -
Fatty-acid-CoA ligase (hexanoate transport via vectoral Co-A coupling) | ATP [cytosol] + Coenzyme A [cytosol] + H+ [periplasm] + Hexanoate (n-C6:0) [periplasm] => AMP [cytosol] + H+ [cytosol] + Hexanoyl-CoA (n-C6:0CoA) [cytosol] + Diphosphate [cytosol] | several | - | WP_017586056.1 or WP_017586131.1 or WP_017586585.1 or WP_017589391.1 or WP_017590373.1 or WP_017590753.1 or WP_040702196.1 | -
Fatty-acid-CoA thioesterase (hexanoate) | H2O + Hexanoyl-CoA (n-C6:0CoA) => Coenzyme A + H+ + Hexanoate (n-C6:0) | cytosol | - | WP_017585189.1 | -
Fatty-acid-CoA ligase (octanoate transport via vectoral Co-A coupling) | ATP [cytosol] + Coenzyme A [cytosol] + H+ [periplasm] + Octanoate (n-C8:0) [periplasm] => AMP [cytosol] + H+ [cytosol] + Octanoyl-CoA (n-C8:0CoA) [cytosol] + Diphosphate [cytosol] | several | - | WP_017586056.1 or WP_017586131.1 or WP_017586585.1 or WP_017589391.1 or WP_017590373.1 or WP_017590753.1 or WP_040702196.1 | -
Fatty-acid-CoA thioesterase (octanoate) | H2O + Octanoyl-CoA (n-C8:0CoA) => Coenzyme A + H+ + Octanoate (n-C8:0) | cytosol | - | WP_017585189.1 | -
Glucosamine-1-phosphate N-acetyltransferase | Acetyl-CoA + D-Glucosamine 1-phosphate => N-Acetyl-D-glucosamine 1-phosphate + Coenzyme A + H+ | cytosol | 2.3.1.157 | WP_017585252.1 or WP_026118972.1 | -
UDP-N-acetylglucosamine diphosphorylase | N-Acetyl-D-glucosamine 1-phosphate + H+ + UTP => Diphosphate + UDP-N-acetyl-D-glucosamine | cytosol | 2.7.7.23 | WP_017585252.1 or WP_026118972.1 | -
UDP-N-acetylglucosamine 1-carboxyvinyltransferase | Phosphoenolpyruvate + UDP-N-acetyl-D-glucosamine => Phosphate + UDP-N-acetyl-3-O-(1-carboxyvinyl)-D-glucosamine | cytosol | 2.5.1.7 | WP_026119374.1 | -
UDP-N-acetylenolpyruvoylglucosamine reductase | H+ + Nicotinamide adenine dinucleotide phosphate - reduced + UDP-N-acetyl-3-O-(1-carboxyvinyl)-D-glucosamine => Nicotinamide adenine dinucleotide phosphate + UDP-N-acetylmuramate | cytosol | 1.3.1.98 | WP_017588409.1 | -
UDP-N-acetylmuramoyl-L-alanine synthetase | L-Alanine + ATP + UDP-N-acetylmuramate => ADP + H+ + Phosphate + UDP-N-acetylmuramoyl-L-alanine | cytosol | 6.3.2.8 | WP_017587303.1 | -
UDP-N-acetylmuramoyl-L-alanyl-D-glutamate synthetase | ATP + D-Glutamate + UDP-N-acetylmuramoyl-L-alanine => ADP + H+ + Phosphate + UDP-N-acetylmuramoyl-L-alanyl-D-glutamate | cytosol | 6.3.2.9 | WP_017587306.1 | -
UDP-N-acetylmuramoyl-L-alanyl-D-glutamyl-meso-2,6-diaminopimelate synthetase | Meso-2,6-Diaminoheptanedioate + ATP + UDP-N-acetylmuramoyl-L-alanyl-D-glutamate => ADP + H+ + Phosphate + UDP-N-acetylmuramoyl-L-alanyl-D-gamma-glutamyl-meso-2,6-diaminopimelate | cytosol | 6.3.2.13 | WP_017585791.1 or WP_017587309.1 or WP_026119703.1 | -
Alpha-D-glucose cytidylyltransferase | CTP + D-Glucose 1-phosphate + H+ <=> Diphosphate + CDP-glucose | cytosol | 2.7.7.33 | - | -
CDP glucose 4 6 dehydratase | CDP-glucose => H2O + CDP-4-dehydro-6-deoxy-D-glucose | cytosol | 4.2.1.45 | - | -
CDP 4 dehydro 6 deoxyglucose reductase | H+ + Nicotinamide adenine dinucleotide - reduced + CDP-4-dehydro-6-deoxy-D-glucose => H2O + Nicotinamide adenine dinucleotide + CDP-4-dehydro-3-6-dideoxy-D-glucose | cytosol | - | - | -
CDP abequose synthase | H+ + Nicotinamide adenine dinucleotide - reduced + CDP-4-dehydro-3-6-dideoxy-D-glucose => Nicotinamide adenine dinucleotide + CDP-abequose | cytosol | - | - | -
Glucose-1-phosphate thymidylyltransferase | DTTP + D-Glucose 1-phosphate + H+ => DTDPglucose + Diphosphate | cytosol | 2.7.7.24 | WP_017585257.1 or WP_026119390.1 | -
DTDPglucose 4,6-dehydratase | DTDPglucose => DTDP-4-dehydro-6-deoxy-D-glucose + H2O | cytosol | 4.2.1.46 | WP_017585256.1 or WP_017586495.1 or WP_017587943.1 or WP_026119182.1 | -
DTDP-4-dehydrorhamnose 3,5-epimerase | DTDP-4-dehydro-6-deoxy-D-glucose => DTDP-4-dehydro-6-deoxy-L-mannose | cytosol | 5.1.3.13 | - | -
DTDP-4-dehydrorhamnose reductase | DTDP-4-dehydro-6-deoxy-L-mannose + H+ + Nicotinamide adenine dinucleotide phosphate - reduced => DTDP-L-rhamnose + Nicotinamide adenine dinucleotide phosphate | cytosol | 1.1.1.133 | WP_017586570.1 | -
UTP-glucose-1-phosphate uridylyltransferase (irreversible) | D-Glucose 1-phosphate + H+ + UTP => Diphosphate + UDPglucose | cytosol | 2.7.7.9 | WP_017585252.1 or WP_017585520.1 | -
UDPglucose 6-dehydrogenase | H2O + 2 Nicotinamide adenine dinucleotide + UDPglucose => 3 H+ + 2 Nicotinamide adenine dinucleotide - reduced + UDP-D-glucuronate | cytosol | 1.1.1.22 | WP_017585238.1 or WP_017585266.1 | -
Glutamine-fructose-6-phosphate transaminase | D-Fructose 6-phosphate + L-Glutamine => D-Glucosamine 6-phosphate + L-Glutamate | cytosol | 2.6.1.16 | WP_017585116.1 or WP_083936235.1 | -
Phosphoglucosamine mutase | D-Glucosamine 1-phosphate <=> D-Glucosamine 6-phosphate | cytosol | 5.4.2.10 | - | -
Glutamate racemase | D-Glutamate <=> L-Glutamate | cytosol | 5.1.1.3 | WP_017589115.1 | -
Myo-inositol 1-phosphatase | H2O + 1D-myo-Inositol 1-phosphate => Myo-Inositol + Phosphate | cytosol | 3.1.3.25 | WP_017588535.1 or WP_017589721.1 | -
Murein polymerizing transglycosylase | 2 Undecaprenyl-diphospho-N-acetylmuramoyl-(N-acetylglucosamine)-L-ala-D-glu-meso-2,6-diaminopimeloyl-D-ala-D-ala => 2 H+ + Two linked disacharide pentapeptide murein units (uncrosslinked, middle of chain) + 2 Undecaprenyl diphosphate | extracellular space | - | WP_017588044.1 | -
Murein crosslinking transpeptidase 1A:(A2pm->D-ala) (periplasm) | Two linked disacharide pentapeptide murein units (uncrosslinked, middle of chain) => D-Alanine + Two disacharide linked murein units, pentapeptide crosslinked tetrapeptide (A2pm->D-ala) (middle of chain) | extracellular space | - | WP_017588044.1 | -
Murein crosslinking transpeptidase 1B:(A2pm->A2pm) (periplasm) | Two linked disacharide pentapeptide murein units (uncrosslinked, middle of chain) => D-Alanyl-D-alanine + Two disacharide linked murein units, pentapeptide corsslinked tripeptide (A2pm->A2pm) (middle of chain) | extracellular space | - | WP_017588044.1 | -
Murein polymerizing transglycosylase 2 (three linked units) | Two linked disacharide pentapeptide murein units (uncrosslinked, middle of chain) + Undecaprenyl-diphospho-N-acetylmuramoyl-(N-acetylglucosamine)-L-ala-D-glu-meso-2,6-diaminopimeloyl-D-ala-D-ala => H+ + Three linked disacharide pentapeptide murein units (uncrosslinked, middle of chain) + Undecaprenyl diphosphate | extracellular space | - | WP_017588044.1 | -
Murein crosslinking transpeptidase 1A:(A2pm->D-ala) (periplasm) | Three linked disacharide pentapeptide murein units (uncrosslinked, middle of chain) => 2 D-Alanine + Three disacharide linked murein units (pentapeptide crosslinked tetrapeptide (A2pm->D-ala) tetrapeptide corsslinked tetrapeptide (A2pm->D-ala)) (middle of chain) | extracellular space | - | WP_017588044.1 | -
O-antigen Acetyl-Transferase | Acetyl-CoA + Undecaprenyl diphosphate galactose-rhamnose-mannose-abequose => Coenzyme A + Undecaprenyl diphosphate galactose-rhamnose-mannose-abequose-acetyl | cytosol | - | - | -
Undecaprenyl-diphosphatase | H2O + Undecaprenyl diphosphate => H+ + Phosphate + Undecaprenyl phosphate | cytosol | - | WP_017588676.1 | -

Genes: WP_017585291.1, WP_017588780.1, WP_017589255.1, WP_017588783.1, WP_017589706.1, WP_026119391.1, WP_017590373.1, WP_051049660.1, WP_017586641.1, WP_017589530.1, WP_017589398.1, WP_017585189.1, WP_017586056.1, WP_017586131.1, WP_017586585.1, WP_017589391.1, WP_017590753.1, WP_040702196.1, WP_017585252.1, WP_026118972.1, WP_017585257.1, WP_026119390.1, WP_017585520.1, WP_017585116.1, WP_083936235.1, WP_017589115.1, WP_017588044.1, WP_017588535.1, WP_017589721.1, WP_017587307.1, WP_017586570.1, WP_017585256.1, WP_017586495.1, WP_017587943.1, WP_026119182.1, WP_017585791.1, WP_017587309.1, WP_026119703.1, WP_026119374.1, WP_017587087.1, WP_017587304.1, WP_017587306.1, WP_017587303.1, WP_017588409.1, WP_017588676.1, WP_017585238.1, WP_017585266.1, WP_017587308.1